D-Glutamine and D-glutamate metabolism in Photobacterium phosphoreum
Subsystem of Photobacterium_phosphoreum_S49_bc44_testmultiplegenomes (TheMEMOLab/SalmonMicrobialGenomeAtlas_SMGA), a genome-scale metabolic model of Photobacterium phosphoreum. It holds 3 reactions and 4 genes.
The model file names no subsystems; reactions are grouped by the subsystem or pathway that their identifiers have in BiGG, VMH, KEGG or MetaCyc, so a group may be only a fragment of its pathway.

- L-Glutamate <=> D-Glutamate in the cytosol. glutamate racemase (EC 5.1.1.3), encoded by Photobacterium_phosphoreum_S49_bc44__testmultiplegenomes.RAST.CDS.1740.
- ATP + D-Glutamate + UDP-N-acetylmuramoyl-L-alanine => H+ + ADP + Phosphate + UDP-N-acetylmuramoyl-L-alanyl-D-glutamate in the cytosol. UDP N acetylmuramoyl L alanine D glutamate ligaseADP forming (EC 6.3.2.9), encoded by Photobacterium_phosphoreum_S49_bc44__testmultiplegenomes.RAST.CDS.2326.
- ATP + L-Alanine + UDP-N-acetylmuramate => H+ + ADP + Phosphate + UDP-N-acetylmuramoyl-L-alanine in the cytosol. UDP N acetylmuramate L alanine ligase ADP forming (EC 6.3.2.8), encoded by Photobacterium_phosphoreum_S49_bc44__testmultiplegenomes.RAST.CDS.2330 or Photobacterium_phosphoreum_S49_bc44__testmultiplegenomes.RAST.CDS.2329.